One subsystem of AGORA2 Collinsella aerofaciens ERR2230090, a genome-scale metabolic model of Collinsella aerofaciens ERR2230090, version 2.01: 3 reactions and 5 genes.

1. Glyoxylate Oxidase
   glyoxylate + Water + Nicotinamide adenine dinucleotide -> 2 proton + Nicotinamide adenine dinucleotide - reduced + oxalate(2-)  (cytosol)
   Genes: ERR2230090.contigs.RAST.CDS.216 or ERR2230090.contigs.RAST.CDS.233

2. lacaldehyde reductase (S-propane-1,2-diol forming), EC 1.1.1.77
   proton + (S)-lactaldehyde + Nicotinamide adenine dinucleotide - reduced <-> (S)-propane-1,2-diol + Nicotinamide adenine dinucleotide  (cytosol)
   Genes: ERR2230090.contigs.RAST.CDS.1666

3. Phosphoglycolate Phosphatase, EC 3.1.3.18
   2-phosphonatoglycolate(3-) + Water -> glycolate + hydrogenphosphate  (cytosol)
   Genes: ERR2230090.contigs.RAST.CDS.1282 or ERR2230090.contigs.RAST.CDS.274

Subsystem: Glyoxylate and dicarboxylate metabolism